Oleoresin biosynthesis in Picea sitchensis

Class: Terpene metabolism. Proteins placed by automatic annotation (unreviewed entries).

Other members. Genes: C0PSN7, C0PSQ9, C0PTI6, CPS (D2X8G2), KS (D2X8G3)
